Organism: Dongia mobilis. Proteins placed by automatic annotation (unreviewed entries).

Sub-pathway: carbamoyl phosphate from L-arginine
Step 1 of 2: arginine deiminase (EC 3.5.3.6). Genes: arcA (A8950_1261, A0A4R6WT83)
  L-arginine + H2O = L-citrulline + NH4(+) [RHEA:19597]

Pathway: L-arginine degradation via ADI pathway (amino-acid degradation) in Dongia mobilis.
